Organism: Aegilops tauschii
Source: MapMan bin assignment (PLAZA 5.0)

Genes assigned to this bin (4):
AET3Gv20783900 AET2Gv20392900 AET4Gv20700500 AET2Gv20280500

MapMan bin: Multi-process regulation > RAM (Regulation of Ace2 and Morphogenesis) signalling > scaffold component (MO25)
Identifier: 27.12.4
Parent bin: Multi-process regulation > RAM (Regulation of Ace2 and Morphogenesis) signalling
